Organism: Phyllostachys heterocycla
Source: PlantRegMap
Method: promoter motif matches that lie in conserved elements or pass the FunTFBS conservation filter

Targets with a functional binding site (FunTFBS) (257):
PH01000012G0150, PH01000436G0710, PH01000384G0920, PH01000277G0160, PH01000376G0430, PH01002633G0070, PH01002902G0100, PH01000641G0820, PH01001260G0210, PH01000530G0830, PH01002072G0150, PH01000012G0160, PH01002441G0040, PH01001600G0390, PH01001528G0280, PH01000525G0560, PH01000510G0680, PH01000229G0800, PH01002841G0120, PH01000556G0330, PH01002656G0030, PH01000893G0390, PH01000155G1030, PH01000355G1080, PH01000014G0610,
PH01000352G0150, PH01000507G0150, PH01000432G0200, PH01005626G0040, PH01002452G0060, PH01000183G1100, PH01000255G0800, PH01000337G0100, PH01000361G0580, PH01000922G0680, PH01000064G0890, PH01001707G0480, PH01000531G0070, PH01003159G0060, PH01000184G1100, PH01000683G0330, PH01004923G0080, PH01000171G0690, PH01000020G2230, PH01000656G0670, PH01003153G0130, PH01000084G1770, PH01002181G0070, PH01000965G0180, PH01003645G0160,
PH01000606G0870, PH01001895G0140, PH01000036G2040, PH01003308G0210, PH01002853G0100, PH01001972G0360, PH01001296G0500, PH01000043G0510, PH01001281G0290, PH01002509G0060, PH01001842G0020, PH01000356G0360, PH01000618G0900, PH01000022G1820, PH01000022G2020, PH01001114G0220, PH01001123G0290, PH01000379G0990, PH01000237G0420, PH01001565G0300, PH01000001G4890, PH01001340G0500, PH01001785G0100, PH01001599G0160, PH01000653G0420,
PH01000216G0590, PH01000326G0720, PH01000885G0070, PH01000070G1270, PH01000696G0040, PH01000190G1360, PH01000507G0160, PH01000183G0640, PH01000114G0040, PH01000035G2390, PH01000130G1160, PH01004191G0010, PH01000115G1340, PH01000000G1660, PH01001212G0190, PH01000135G0090, PH01000277G0690, PH01003793G0230, PH01000244G0520, PH01000725G0500, PH01000014G0960, PH01000225G0460, PH01000009G2360, PH01000023G0490, PH01000938G0330,
PH01000041G0960, PH01000216G0810, PH01000436G0720, PH01002164G0210, PH01000362G1120, PH01004761G0040, PH01000064G0280, PH01002328G0120, PH01000964G0160, PH01000957G0670, PH01001528G0270, PH01000177G1220, PH01001577G0230, PH01003355G0260, PH01000033G2440, PH01003187G0090, PH01001232G0250, PH01002344G0050, PH01000348G0840, PH01000505G0670, PH01000447G0290, PH01000001G3120, PH01000820G0560, PH01000244G1210, PH01002745G0300,
PH01003504G0190, PH01000026G1860, PH01000525G0570, PH01000050G0570, PH01003531G0140, PH01004197G0080, PH01000130G0720, PH01000356G1080, PH01004795G0040, PH01002103G0240, PH01000070G1810, PH01001983G0140, PH01000059G0480, PH01003350G0020, PH01002726G0060, PH01001843G0200, PH01001088G0480, PH01005485G0110, PH01000918G0500, PH01000358G0440, PH01000516G0010, PH01000882G0150, PH01000297G0040, PH01000980G0220, PH01000047G0810,
PH01002561G0250, PH01002103G0350, PH01005790G0030, PH01003740G0190, PH01001394G0330, PH01000531G0180, PH01000002G0130, PH01000217G0880, PH01002436G0250, PH01001827G0140, PH01002776G0100, PH01002627G0250, PH01004868G0110, PH01000355G0640, PH01004452G0110, PH01000353G0020, PH01002611G0160, PH01000381G0260, PH01001896G0350, PH01000461G0090, PH01000259G1000, PH01000171G0040, PH01001933G0060, PH01001156G0580, PH01002744G0230,
PH01000379G0100, PH01000437G0700, PH01000551G0810, PH01000250G0470, PH01002440G0130, PH01000949G0540, PH01001197G0530, PH01004607G0040, PH01000288G0820, PH01003617G0070, PH01003722G0100, PH01000778G0010, PH01003941G0120, PH01001961G0060, PH01001066G0400, PH01004481G0100, PH01005790G0020, PH01004969G0060, PH01003505G0080, PH01000448G0420, PH01000191G1280, PH01000972G0330, PH01000335G1110, PH01000862G0270, PH01001156G0240,
PH01002925G0110, PH01000157G1300, PH01000216G0620, PH01000083G1190, PH01000129G0530, PH01002035G0320, PH01000235G0970, PH01000949G0510, PH01002854G0020, PH01000056G1590, PH01000057G1750, PH01000328G0890, PH01000444G0090, PH01000266G0920, PH01000103G0560, PH01001020G0340, PH01002083G0140, PH01000623G0490, PH01000070G0060, PH01002571G0110, PH01000565G0360, PH01000072G1020, PH01000620G0190, PH01000131G1240, PH01000486G0170,
PH01000910G0680, PH01000097G0170, PH01000456G0930, PH01000023G0480, PH01000311G0160, PH01001067G0320, PH01002869G0190, PH01000297G0640, PH01000846G0010, PH01000262G0230, PH01000055G1540, PH01000082G0020, PH01001918G0350, PH01000068G0890, PH01003491G0050, PH01000421G0730, PH01000068G0760, PH01000068G0880, PH01000057G1260, PH01000333G0630, PH01002281G0150, PH01000269G0650, PH01000083G1700, PH01004875G0100, PH01003687G0110,
PH01000184G1090, PH01005309G0070, PH01000390G0720, PH01001038G0400, PH01000000G0240, PH01000098G1880, PH01000212G0840

Targets with a motif in a conserved element (628):
PH01000130G1610, PH01000129G0300, PH01000693G0710, PH01000417G1120, PH01003394G0190, PH01002784G0150, PH01001001G0170, PH01005876G0050, PH01003798G0070, PH01000606G0880, PH01001737G0170, PH01000077G1210, PH01000040G0510, PH01000543G0330, PH01001274G0080, PH01000055G0980, PH01001239G0650, PH01000058G1000, PH01000083G0390, PH01002325G0280, PH01002976G0070, PH01000118G0750, PH01008016G0020, PH01000178G0530, PH01002139G0190,
PH01000299G0610, PH01000646G0010, PH01000195G1160, PH01001811G0060, PH01000005G2920, PH01000411G0830, PH01000284G0980, PH01000508G0160, PH01000367G0330, PH01000255G0920, PH01001229G0460, PH01000003G3120, PH01002686G0170, PH01000457G0580, PH01004926G0040, PH01000111G1290, PH01002255G0400, PH01000016G0530, PH01000193G1250, PH01002864G0110, PH01004029G0140, PH01000598G0080, PH01000068G0070, PH01000853G0250, PH01002197G0120,
PH01001246G0310, PH01000725G0030, PH01000787G0760, PH01003380G0080, PH01001450G0440, PH01000029G0470, PH01004855G0080, PH01001949G0050, PH01000020G1340, PH01000032G1420, PH01000139G0410, PH01000364G1140, PH01002784G0250, PH01004029G0130, PH01006686G0010, PH01000068G0720, PH01000085G0420, PH01003451G0250, PH01000743G0490, PH01000393G0130, PH01004012G0050, PH01001821G0140, PH01000009G0360, PH01004518G0160, PH01000648G0080,
PH01000616G0280, PH01001034G0180, PH01002734G0090, PH01000188G1090, PH01001371G0320, PH01001817G0130, PH01000585G0690, PH01000356G0540, PH01002449G0230, PH01004966G0010, PH01002606G0150, PH01000890G0750, PH01003362G0140, PH01000004G1580, PH01005781G0020, PH01002324G0120, PH01000439G0320, PH01001214G0510, PH01002871G0120, PH01000010G3080, PH01000298G0530, PH01000960G0350, PH01000387G0450, PH01001050G0370, PH01000010G1120,
PH01000201G0740, PH01000829G0430, PH01002296G0270, PH01001339G0120, PH01000558G0030, PH01005123G0080, PH01001021G0380, PH01002803G0230, PH01001624G0310, PH01000289G0880, PH01000357G0020, PH01000465G0850, PH01001343G0320, PH01000585G0750, PH01000637G0390, PH01002030G0110, PH01002104G0290, PH01000036G0260, PH01003515G0070, PH01000464G0120, PH01001621G0330, PH01004004G0060, PH01000254G1020, PH01001425G0120, PH01000000G0720,
PH01000227G0350, PH01003715G0100, PH01000147G1500, PH01000242G0340, PH01000872G0280, PH01001610G0110, PH01004019G0110, PH01001761G0340, PH01002753G0170, PH01000158G0630, PH01001382G0160, PH01003832G0110, PH01002823G0250, PH01000653G0470, PH01000311G0430, PH01001976G0230, PH01000320G0920, PH01000198G0670, PH01001409G0360, PH01002495G0180, PH01000437G0280, PH01001206G0010, PH01001640G0200, PH01001026G0450, PH01004449G0050,
PH01006031G0030, PH01000022G1000, PH01000215G1180, PH01000019G2510, PH01001895G0410, PH01003062G0130, PH01000302G0750, PH01005426G0050, PH01003903G0070, PH01000797G0690, PH01003422G0190, PH01003243G0100, PH01001446G0440, PH01000165G0290, PH01000817G0620, PH01001339G0510, PH01001146G0230, PH01000430G0530, PH01003875G0030, PH01002597G0200, PH01002308G0010, PH01001229G0470, PH01000098G0490, PH01000666G0100, PH01000356G0330,
PH01000804G0260, PH01001892G0030, PH01001112G0620, PH01001251G0190, PH01005189G0120, PH01001411G0320, PH01001690G0200, PH01005389G0010, PH01000885G0520, PH01000043G2130, PH01000243G0010, PH01000135G0980, PH01001127G0450, PH01000376G0420, PH01000000G6470, PH01000558G0660, PH01000578G0590, PH01000184G0550, PH01000209G0680, PH01002661G0240, PH01000460G0750, PH01002861G0060, PH01004295G0090, PH01004295G0070, PH01001030G0380,
PH01000606G0020, PH01002849G0030, PH01002739G0330, PH01000510G0070, PH01000944G0660, PH01001681G0100, PH01003111G0210, PH01003023G0020, PH01006611G0020, PH01000300G0800, PH01001897G0050, PH01003898G0090, PH01002251G0030, PH01000716G0300, PH01001537G0340, PH01000932G0110, PH01000302G0250, PH01000529G0140, PH01000008G3130, PH01000395G0560, PH01000928G0240, PH01000144G1350, PH01002012G0190, PH01003417G0090, PH01000164G0220,
PH01000234G1040, PH01003670G0040, PH01000003G0430, PH01000957G0560, PH01003239G0270, PH01004098G0010, PH01003734G0070, PH01000254G0720, PH01001490G0300, PH01002161G0220, PH01001551G0260, PH01000314G0220, PH01002036G0170, PH01000314G0300, PH01001609G0220, PH01000731G0480, PH01001170G0240, PH01000001G1300, PH01001520G0040, PH01000254G0430, PH01000897G0530, PH01001214G0480, PH01003370G0010, PH01001710G0310, PH01002688G0170,
PH01000229G0460, PH01006649G0060, PH01000078G0620, PH01004326G0090, PH01002002G0220, PH01000019G1900, PH01002624G0160, PH01001372G0320, PH01001260G0160, PH01000903G0470, PH01000090G0900, PH01002726G0110, PH01003580G0020, PH01001554G0310, PH01000832G0430, PH01000203G0150, PH01000361G0870, PH01000119G0500, PH01001161G0310, PH01000051G1650, PH01000584G0320, PH01003916G0010, PH01001634G0130, PH01000003G0840, PH01001314G0550,
PH01001737G0160, PH01000740G0600, PH01002369G0040, PH01000979G0300, PH01002240G0150, PH01000567G0300, PH01000161G0740, PH01003289G0020, PH01003535G0210, PH01001698G0420, PH01000274G0410, PH01000038G1330, PH01004445G0010, PH01000056G0640, PH01001858G0020, PH01004200G0040, PH01000006G2220, PH01000031G1430, PH01000083G0400, PH01000426G0190, PH01002187G0270, PH01000549G0330, PH01000026G0880, PH01000855G0290, PH01001431G0050,
PH01000145G0030, PH01000360G0780, PH01001944G0100, PH01000193G0290, PH01002476G0080, PH01000327G0660, PH01000035G1640, PH01000300G0110, PH01001342G0420, PH01001053G0050, PH01000557G0140, PH01003357G0100, PH01000442G0350, PH01004682G0110, PH01001401G0340, PH01002931G0060, PH01001174G0310, PH01003663G0210, PH01001209G0530, PH01000164G0470, PH01005876G0060, PH01002604G0290, PH01000009G1900, PH01003291G0100, PH01001074G0010,
PH01004668G0050, PH01000113G0180, PH01000058G0460, PH01000974G0600, PH01001064G0420, PH01000439G1090, PH01000750G0210, PH01000465G0400, PH01006649G0050, PH01000207G0690, PH01001527G0140, PH01002688G0180, PH01001480G0220, PH01000781G0750, PH01000716G0790, PH01000570G0850, PH01002192G0160, PH01000966G0400, PH01000795G0710, PH01002353G0020, PH01000020G2190, PH01000157G0430, PH01001230G0370, PH01002170G0290, PH01000205G0600,
PH01001050G0180, PH01001122G0410, PH01001487G0440, PH01000441G0590, PH01000001G0190, PH01001621G0320, PH01000378G0150, PH01000020G1330, PH01000653G0700, PH01000035G0280, PH01001358G0390, PH01002232G0080, PH01001331G0500, PH01002424G0260, PH01000174G0470, PH01000581G0370, PH01000190G0040, PH01000617G0250, PH01000018G0850, PH01000138G1180, PH01000414G0740, PH01001030G0210, PH01000887G0460, PH01001908G0090, PH01001746G0190,
PH01002557G0090, PH01000339G0160, PH01000483G0330, PH01001287G0430, PH01003394G0110, PH01002426G0130, PH01000488G0690, PH01003832G0100, PH01000413G0890, PH01000009G0530, PH01000000G0710, PH01001869G0350, PH01003704G0130, PH01000185G0240, PH01000117G0120, PH01001246G0430, PH01000041G1330, PH01000354G0190, PH01003664G0130, PH01000243G0160, PH01000048G1300, PH01002041G0200, PH01000111G1390, PH01000262G0290, PH01000828G0160,
PH01002736G0170, PH01000958G0240, PH01002142G0150, PH01001169G0230, PH01000990G0300, PH01000532G0350, PH01000068G0080, PH01002153G0330, PH01000203G0300, PH01000098G0690, PH01002785G0240, PH01001283G0360, PH01000721G0350, PH01000062G0620, PH01000844G0620, PH01001902G0110, PH01005842G0030, PH01000416G1010, PH01000223G0280, PH01000105G0910, PH01000497G0700, PH01000885G0530, PH01000029G0660, PH01000672G0750, PH01001065G0060,
PH01000229G1370, PH01000668G0080, PH01000464G0130, PH01000591G0800, PH01000111G1650, PH01000388G0800, PH01000598G0320, PH01002058G0210, PH01002101G0340, PH01000053G2340, PH01000298G0070, PH01000391G0850, PH01001038G0580, PH01000520G0330, PH01001109G0470, PH01000040G2000, PH01000055G1400, PH01000767G0370, PH01000915G0040, PH01004732G0020, PH01000561G0130, PH01000006G3570, PH01000154G0630, PH01000775G0560, PH01001514G0070,
PH01001082G0140, PH01000047G0130, PH01000023G0560, PH01001592G0080, PH01003573G0090, PH01000046G0970, PH01000020G1620, PH01000063G0180, PH01000298G0540, PH01001822G0090, PH01000010G0730, PH01003316G0140, PH01001855G0140, PH01000157G1470, PH01000015G2020, PH01000883G0140, PH01000014G1060, PH01003555G0190, PH01002227G0340, PH01001295G0420, PH01000012G1930, PH01002491G0180, PH01000891G0640, PH01000244G0440, PH01001407G0460,
PH01000181G0700, PH01001672G0330, PH01004134G0080, PH01000144G1220, PH01000018G0750, PH01000036G0620, PH01003574G0160, PH01000328G0650, PH01000560G0640, PH01000335G0720, PH01002785G0230, PH01003169G0040, PH01000750G0710, PH01001281G0080, PH01004868G0120, PH01000494G0890, PH01000292G0580, PH01000062G0610, PH01000430G0520, PH01003342G0070, PH01000040G0790, PH01000322G1080, PH01002473G0190, PH01001385G0290, PH01005559G0080,
PH01000364G0120, PH01000991G0410, PH01001359G0030, PH01000054G1720, PH01001327G0530, PH01001281G0100, PH01000038G2100, PH01004399G0070, PH01000216G0610, PH01001761G0090, PH01001222G0340, PH01000157G0450, PH01000766G0500, PH01000720G0670, PH01000046G0160, PH01000046G0980, PH01003257G0070, PH01009178G0010, PH01003062G0190, PH01000117G0110, PH01000004G1210, PH01000277G0430, PH01001142G0340, PH01000468G1050, PH01006279G0030,
PH01000059G1120, PH01000353G0900, PH01001416G0400, PH01000932G0640, PH01002188G0320, PH01000181G0350, PH01000103G1450, PH01001405G0460, PH01000744G0080, PH01001046G0340, PH01000068G1390, PH01000489G0260, PH01000333G0660, PH01000139G0430, PH01000310G0870, PH01003704G0140, PH01004323G0090, PH01000251G0200, PH01000320G0050, PH01000871G0550, PH01001146G0360, PH01001083G0060, PH01000422G0490, PH01002641G0230, PH01002919G0180,
PH01000637G0310, PH01000057G0810, PH01000292G1290, PH01000770G0720, PH01000474G0160, PH01000030G0070, PH01004200G0090, PH01000501G0350, PH01000277G0630, PH01001588G0450, PH01001343G0440, PH01001970G0310, PH01000302G0760, PH01000503G0850, PH01002673G0160, PH01001990G0350, PH01002508G0110, PH01000164G1140, PH01001759G0460, PH01000267G0950, PH01000099G0730, PH01002550G0120, PH01004502G0160, PH01000071G0210, PH01000041G0400,
PH01000696G0310, PH01000038G2210, PH01001502G0010, PH01002076G0030, PH01001470G0190, PH01001922G0010, PH01000477G0160, PH01001288G0020, PH01000508G0150, PH01000463G0340, PH01005899G0040, PH01001439G0390, PH01001747G0040, PH01000272G0710, PH01001419G0180, PH01000039G0390, PH01002043G0050, PH01004181G0160, PH01000124G0660, PH01000357G1080, PH01005214G0090, PH01000055G2050, PH01000039G1720, PH01002895G0130, PH01002070G0120,
PH01001731G0110, PH01000023G1810, PH01000797G0340, PH01000185G0920, PH01000323G0970, PH01000690G0410, PH01000595G0420, PH01001181G0320, PH01000268G1040, PH01002495G0170, PH01000750G0220, PH01000122G0710, PH01000243G0760, PH01000991G0400, PH01000598G0070, PH01000450G1000, PH01000465G0670, PH01002699G0200, PH01000327G0330, PH01000053G1530, PH01001182G0420, PH01000332G0520, PH01000045G0160, PH01001196G0210, PH01000007G2920,
PH01000125G0950, PH01002076G0020, PH01000175G0990

Regulon: PH01003475G0200 targets
